A KEGG organism pathway
Organism: Phenylobacterium sp. NIBR 498073 (Prokaryotes > Bacteria > Alphaproteobacteria > Phenylobacterium)
The steps and any description are KEGG's general ones. This genome's genes are matched to them by orthology.
Only part of this genome's gene assignments is listed here.

[Genes]
- ligA (O4N75_09315): DNA ligase (NAD+) [K01972; EC 6.5.1.2]
- dnaG (O4N75_08125): DNA primase [K02316; EC 2.7.7.101]
- polA (O4N75_01490): DNA polymerase I [K02335; EC 2.7.7.7]
- dnaE (O4N75_13140): DNA polymerase III subunit alpha [K02337; EC 2.7.7.7]
- dnaN (O4N75_01815): DNA polymerase III subunit beta [K02338; EC 2.7.7.7]
- holA (O4N75_00515): DNA polymerase III subunit delta [K02340; EC 2.7.7.7]
- dnaQ (O4N75_00430): DNA polymerase III subunit epsilon [K02342; EC 2.7.7.7]
- rnhA (O4N75_05150): ribonuclease HI [K03469; EC 3.1.26.4]

Name of this pathway: DNA replication - Phenylobacterium sp. NIBR 498073
KEGG pathway phey03030
Class: Genetic Information Processing > Replication and repair
